L-methionine biosynthesis via salvage pathway in Desulfobacca acetoxidans DSM 11109

Class: Amino-acid biosynthesis. Proteins placed by automatic annotation (unreviewed entries).

Sub-pathway: L-methionine from S-methyl-5-thio-alpha-D-ribose 1-phosphate
Step 1 of 6: S-methyl-5-thioribose-1-phosphate isomerase (EC 5.3.1.23). Genes: mtnA (Desac_0703, F2NGH0)
  5-(methylsulfanyl)-alpha-D-ribose 1-phosphate = 5-(methylsulfanyl)-D-ribulose 1-phosphate [RHEA:19989]
